# Coenzyme metabolism > tetrapyrrol biosynthesis > heme biosynthesis and modification > phytochromobilin synthase

Organism: Asparagus officinalis
Source: MapMan bin assignment (PLAZA 5.0)

Genes assigned to this bin (1):
- evm.TU.AsparagusV1_07.1605.V1.1

Identifier: 7.12.5.3
Parent bin: Coenzyme metabolism > tetrapyrrol biosynthesis > heme biosynthesis and modification
